Trehalose biosynthesis in Hymenobacter mucosus

Class: Glycan biosynthesis. Proteins placed by automatic annotation (unreviewed entries).

Member: alpha,alpha-trehalose-phosphate synthase (UDP-forming) (EC 2.4.1.15). Genes: SAMN06269173_104180 (A0A238XKS2), SAMN06269173_1176 (A0A239AZS1)
  D-glucose 6-phosphate + UDP-alpha-D-glucose = alpha,alpha-trehalose 6-phosphate + UDP + H(+) [RHEA:18889]
